Organism: Lederbergia lenta NCTC4824, genome GCF_900478165.1 (Bacilli); 9 of 12 orthologous groups of one pathway present.

- MenF, Isochorismate synthase (COG1169; EC 5.4.4.2): DQN84_RS15590 (WP_082788815.1, 462 aa)
- MenD, 2-succinyl-5-enolpyruvyl-6-hydroxy-3-cyclohexene-1-carboxylate synthase (COG1165; EC 2.2.1.9): DQN84_RS15585 (WP_066145645.1, 584 aa)
- MenH, 2-succinyl-6-hydroxy-2,4-cyclohexadiene-1-carboxylate synthase (COG0596; EC 4.2.99.20): DQN84_RS10745 (WP_066138468.1, 270 aa), DQN84_RS11765 (WP_066139056.1, 256 aa), DQN84_RS15350 (WP_066145515.1, 270 aa), DQN84_RS15580 (WP_082788814.1, 269 aa), DQN84_RS15905 (WP_231955838.1, 275 aa)
- MenE/FadK, O-succinylbenzoic acid-CoA ligase (COG0318; EC 6.2.1.26): DQN84_RS07015 (WP_066137005.1, 565 aa), DQN84_RS15570 (WP_066145640.1, 491 aa)
- MenB, 1,4-dihydroxy-2-naphthoyl-CoA synthase (COG0447; EC 4.1.3.36): DQN84_RS15575 (WP_066145642.1, 272 aa)
- FadM, 1,4-dihydroxy-2-naphthoyl-CoA hydrolase (COG0824; EC 3.1.2.28): DQN84_RS07075 (WP_066137029.1, 150 aa), DQN84_RS11570 (WP_066138953.1, 147 aa)
- MenA, 1,4-dihydroxy-2-naphthoate polyprenyltransferase (COG1575; EC 2.5.1.74): DQN84_RS14130 (WP_066140346.1, 303 aa), DQN84_RS15595 (WP_066145652.1, 306 aa)
- Add, 6-amino-6-deoxyfutalosine deaminase (COG1816; EC 3.5.4.40): DQN84_RS11410 (WP_231955814.1, 331 aa)
- MtnN, Futalosine hydrolase (COG0775; EC 3.2.2.26): DQN84_RS07835 (WP_066137308.1, 230 aa), DQN84_RS20475 (WP_066144836.1, 284 aa)
Not found in this genome: MenC (COG1441), MqnA (COG1427), MqnD (COG2107)

Pathway or system: Menaquinone biosynthesis.
